Organism: Motilibacter rhizosphaerae. Proteins placed by automatic annotation (unreviewed entries).

Other members. Genes: efp (EV189_1168, A0A4Q7NR13)

Pathway: polypeptide chain elongation (protein biosynthesis) in Motilibacter rhizosphaerae.
